# Lysine biosynthesis - Saccharomonospora xinjiangensis
KEGG pathway sacc00300
Organism: Saccharomonospora xinjiangensis (Prokaryotes > Bacteria > Actinomycetota > Saccharomonospora)
Derived from the reference map by orthology, which does not show that the pathway is active here.
Class: Metabolism > Amino acid metabolism

Lysine biosynthesis, succinyl-DAP pathway, aspartate => lysine (module M00016, complete in this genome):
(1) L-Aspartate => 4-Phospho-L-aspartate. ATP + L-Aspartate <=> ADP + 4-Phospho-L-aspartate (R00480, EC 2.7.2.4). Catalysed by aspartate kinase: ask (EYD13_20145).
(2) 4-Phospho-L-aspartate => L-Aspartate 4-semialdehyde. L-Aspartate 4-semialdehyde + Orthophosphate + NADP+ <=> 4-Phospho-L-aspartate + NADPH + H+ (R02291, EC 1.2.1.11). Catalysed by aspartate-semialdehyde dehydrogenase: asd (EYD13_20140).
(3) L-Aspartate 4-semialdehyde => (2S,4S)-4-Hydroxy-2,3,4,5-tetrahydrodipicolinate. L-Aspartate 4-semialdehyde + Pyruvate <=> (2S,4S)-4-Hydroxy-2,3,4,5-tetrahydrodipicolinate + H2O (R10147, EC 4.3.3.7). Catalysed by 4-hydroxy-tetrahydrodipicolinate synthase: dapA1 (EYD13_06785), dapA2 (EYD13_14060).
(4) (2S,4S)-4-Hydroxy-2,3,4,5-tetrahydrodipicolinate => 2,3,4,5-Tetrahydrodipicolinate. 2,3,4,5-Tetrahydrodipicolinate + NAD+ + H2O <=> (2S,4S)-4-Hydroxy-2,3,4,5-tetrahydrodipicolinate + NADH + H+ (R04198, EC 1.17.1.8). Catalysed by 4-hydroxy-tetrahydrodipicolinate reductase: dapB (EYD13_08370). Alternatively: 2,3,4,5-Tetrahydrodipicolinate + NADP+ + H2O <=> (2S,4S)-4-Hydroxy-2,3,4,5-tetrahydrodipicolinate + NADPH + H+ (R04199, EC 1.17.1.8). Catalysed by 4-hydroxy-tetrahydrodipicolinate reductase: dapB.
(5) 2,3,4,5-Tetrahydrodipicolinate => N-Succinyl-2-L-amino-6-oxoheptanedioate. Succinyl-CoA + 2,3,4,5-Tetrahydrodipicolinate + H2O <=> CoA + N-Succinyl-2-L-amino-6-oxoheptanedioate (R04365, EC 2.3.1.117). Catalysed by 2,3,4,5-tetrahydropyridine-2,6-dicarboxylate N-succinyltransferase: dapD (EYD13_03525).
(6) N-Succinyl-2-L-amino-6-oxoheptanedioate <=> N-Succinyl-LL-2,6-diaminoheptanedioate. N-Succinyl-LL-2,6-diaminoheptanedioate + 2-Oxoglutarate <=> N-Succinyl-2-L-amino-6-oxoheptanedioate + L-Glutamate (R04475, EC 2.6.1.17). Catalysed by acetylornithine/N-succinyldiaminopimelate aminotransferase: argD (EYD13_14250); N-succinyldiaminopimelate aminotransferase: dapC (EYD13_01365).
(7) N-Succinyl-LL-2,6-diaminoheptanedioate => LL-2,6-Diaminoheptanedioate. N-Succinyl-LL-2,6-diaminoheptanedioate + H2O <=> Succinate + LL-2,6-Diaminoheptanedioate (R02734, EC 3.5.1.18). Catalysed by succinyl-diaminopimelate desuccinylase: dapE1 (EYD13_03535).
(8) LL-2,6-Diaminoheptanedioate <=> meso-2,6-Diaminoheptanedioate (R02735, EC 5.1.1.7). Catalysed by diaminopimelate epimerase: dapF (EYD13_15140).
(9) meso-2,6-Diaminoheptanedioate => L-Lysine. meso-2,6-Diaminoheptanedioate <=> L-Lysine + CO2 (R00451, EC 4.1.1.20). Catalysed by diaminopimelate decarboxylase: lysA (EYD13_16555).

Further reactions:
  2-Oxoadipate <=> L-2-Aminoadipate. L-2-Aminoadipate + 2-Oxoglutarate <=> 2-Oxoadipate + L-Glutamate (R01939, EC 2.6.1.39). Catalysed by 2-aminoadipate transaminase: lysN2 (EYD13_21980).
  meso-2,6-Diaminoheptanedioate => UDP-N-acetylmuramoyl-L-alanyl-gamma-D-glutamyl-meso-2,6-diaminopimelate. ATP + UDP-N-acetylmuramoyl-L-alanyl-D-glutamate + meso-2,6-Diaminoheptanedioate <=> ADP + Orthophosphate + UDP-N-acetylmuramoyl-L-alanyl-gamma-D-glutamyl-meso-2,6-diaminopimelate (R02788, EC 6.3.2.13). Catalysed by UDP-N-acetylmuramoyl-L-alanyl-D-glutamate--2,6-diaminopimelate ligase: murE (EYD13_15045).
  UDP-N-acetylmuramoyl-L-alanyl-gamma-D-glutamyl-meso-2,6-diaminopimelate => UDP-N-acetylmuramoyl-L-alanyl-D-glutamyl-6-carboxy-L-lysyl-D-alanyl-D-alanine. ATP + UDP-N-acetylmuramoyl-L-alanyl-gamma-D-glutamyl-meso-2,6-diaminopimelate + D-Alanyl-D-alanine <=> ADP + Orthophosphate + UDP-N-acetylmuramoyl-L-alanyl-D-glutamyl-6-carboxy-L-lysyl-D-alanyl-D-alanine (R04617, EC 6.3.2.10). Catalysed by UDP-N-acetylmuramoyl-tripeptide--D-alanyl-D-alanine ligase: murF (EYD13_15040).
  L-Homoserine <=> L-Aspartate 4-semialdehyde. L-Homoserine + NAD+ <=> L-Aspartate 4-semialdehyde + NADH + H+ (R01773, EC 1.1.1.3). Catalysed by homoserine dehydrogenase: hom (EYD13_16545).
  L-Homoserine <=> L-Aspartate 4-semialdehyde. L-Homoserine + NADP+ <=> L-Aspartate 4-semialdehyde + NADPH + H+ (R01775, EC 1.1.1.3). Catalysed by homoserine dehydrogenase: hom.

Modules complete in this genome:
  Lysine biosynthesis, succinyl-DAP pathway, aspartate => lysine (M00016)
